Organism: endosymbiont of Acanthamoeba UWC8, genome GCF_000730245.1 (Alphaproteobacteria); 7 of 12 orthologous groups of one pathway present.

- ribA, GTP cyclohydrolase II (COG0807; EC 3.5.4.25): I862_RS00510 (WP_038537700.1, 400 aa)
  GTP + 4 H2O = 2,5-diamino-6-hydroxy-4-(5-phosphoribosylamino)-pyrimidine + formate + 2 phosphate + 3 H(+)
- RibD1, Diaminohydroxyphosphoribosylaminopyrimidine deaminase (COG0117; EC 3.5.4.26): I862_RS00500 (WP_052646265.1, 354 aa)
  2,5-diamino-6-hydroxy-4-(5-phosphoribosylamino)-pyrimidine + H2O + H(+) = 5-amino-6-(5-phospho-D-ribosylamino)uracil + NH4(+)
- RibD2, 5-amino-6-(5-phosphoribosylamino)uracil reductase (COG1985; EC 1.1.1.193): I862_RS00500 (WP_052646265.1, 354 aa)
  5-amino-6-(5-phospho-D-ribitylamino)uracil + NADP(+) = 5-amino-6-(5-phospho-D-ribosylamino)uracil + NADPH + H(+)
- RibB, 3,4-dihydroxy-2-butanone 4-phosphate synthase (COG0108; EC 4.1.99.12): I862_RS00510 (WP_038537700.1, 400 aa)
  D-ribulose 5-phosphate = (2S)-2-hydroxy-3-oxobutyl phosphate + formate + H(+)
- RibE, 6,7-dimethyl-8-ribityllumazine synthase (COG0054; EC 2.5.1.78): I862_RS00515 (WP_038537702.1, 148 aa), I862_RS02865 (WP_052646344.1, 148 aa)
  (2S)-2-hydroxy-3-oxobutyl phosphate + 5-amino-6-(D-ribitylamino)uracil = 6,7-dimethyl-8-(1-D-ribityl)lumazine + phosphate + 2 H2O + H(+)
- RibC, Riboflavin synthase (COG0307; EC 2.5.1.9): I862_RS00505 (WP_038537695.1, 202 aa)
  2 6,7-dimethyl-8-(1-D-ribityl)lumazine + H(+) = 5-amino-6-(D-ribitylamino)uracil + riboflavin
- RibF1, FAD synthase (COG0196; EC 2.7.7.2): I862_RS06655 (WP_038540352.1, 312 aa)
  FMN + ATP + H(+) = FAD + diphosphate
Not found in this genome: gch3 (COG2429), ArfB (COG1402), RibCA (COG1731), RifK (COG1339), RibL (COG0615)

Pathway or system: Riboflavin/FAD biosynthesis.
